MapMan bin: RNA processing > messenger ribonucleoparticle (mRNP) export > TREX/THO mRNP trafficking complex > THO subcomplex > component THOC3/Tex1
Species: Triticum dicoccoides
Database: MapMan bin assignment (PLAZA 5.0)
Identifier: 16.10.1.1.3
Parent bin: RNA processing > messenger ribonucleoparticle (mRNP) export > TREX/THO mRNP trafficking complex > THO subcomplex

Genes assigned to this bin (2):
- LOC119301245 (THO complex subunit 3-like)
- LOC119308781 (THO complex subunit 3-like)
